Organism: Tropicibacter oceani YMD87, genome GCF_029958925.1 (Alphaproteobacteria); 9 of 9 orthologous groups of one pathway present.

- LpxA, Acyl-[acyl carrier protein]--UDP-N-acetylglucosamine O-acyltransferase (COG1043; EC 2.3.1.129): QF118_RS12780 (WP_282299439.1, 262 aa)
  a (3R)-hydroxyacyl-[ACP] + UDP-N-acetyl-alpha-D-glucosamine = a UDP-3-O-[(3R)-3-hydroxyacyl]-N-acetyl-alpha-D-glucosamine + holo-[ACP]
- LpxC, UDP-3-O-acyl-N-acetylglucosamine deacetylase (COG0774; EC 3.5.1.108): QF118_RS15405 (WP_282299931.1, 306 aa)
  a UDP-3-O-[(3R)-3-hydroxyacyl]-N-acetyl-alpha-D-glucosamine + H2O = a UDP-3-O-[(3R)-3-hydroxyacyl]-alpha-D-glucosamine + acetate
- LpxD, UDP-3-O-[3-hydroxymyristoyl] glucosamine N-acyltransferase (COG1044; EC 2.3.1.191): QF118_RS11880 (WP_282299269.1, 363 aa)
  a UDP-3-O-[(3R)-3-hydroxyacyl]-alpha-D-glucosamine + a (3R)-hydroxyacyl-[ACP] = a UDP-2-N,3-O-bis[(3R)-3-hydroxyacyl]-alpha-D-glucosamine + holo-[ACP] + H(+)
- LpxB, Lipid A disaccharide synthetase (COG0763; EC 2.4.1.182): QF118_RS12790 (WP_282299441.1, 386 aa)
  a lipid X + a UDP-2-N,3-O-bis[(3R)-3-hydroxyacyl]-alpha-D-glucosamine = a lipid A disaccharide + UDP + H(+)
- LpxK, Tetraacyldisaccharide-1-P 4'-kinase (Lipid A 4'-kinase) (COG1663; EC 2.7.1.130): QF118_RS00480 (WP_282300680.1, 330 aa)
  a lipid A disaccharide + ATP = a lipid IVA + ADP + H(+)
- KdsA, 3-deoxy-D-manno-octulosonic acid (KDO) 8-phosphate synthase (COG2877; EC 2.5.1.55): QF118_RS02825 (WP_282301135.1, 285 aa)
  D-arabinose 5-phosphate + phosphoenolpyruvate + H2O = 3-deoxy-alpha-D-manno-2-octulosonate-8-phosphate + phosphate
- KdsB, CMP-2-keto-3-deoxyoctulosonic acid synthetase (COG1212; EC 2.7.7.38): QF118_RS02820 (WP_282301134.1, 262 aa)
  3-deoxy-alpha-D-manno-oct-2-ulosonate + CTP = CMP-3-deoxy-beta-D-manno-octulosonate + diphosphate
- KdtA, 3-deoxy-D-manno-octulosonic-acid transferase (COG1519; EC 2.4.99.12;EC 2.4.99.13): QF118_RS00475 (WP_282300679.1, 404 aa), QF118_RS16320 (WP_282300104.1, 417 aa)
  a lipid IVA + CMP-3-deoxy-beta-D-manno-octulosonate = an alpha-Kdo-(2->6)-lipid IVA + CMP + H(+); an alpha-Kdo-(2->6)-lipid IVA + CMP-3-deoxy-beta-D-manno-octulosonate = an alpha-Kdo-(2->4)-alpha-Kdo-(2->6)-lipid IVA + CMP + H(+)
- LpxP, Palmitoleoyl-ACP: Kdo2-lipid-IV acyltransferase (COG1560; EC 2.3.1.242): QF118_RS15155 (WP_282299881.1, 312 aa)
  (9Z)-hexadecenoyl-[ACP] + alpha-Kdo-(2->4)-alpha-Kdo-(2->6)-lipid IVA (E. coli) = (9Z)-hexadecenoyl-(Kdo)2-lipid IVA (E. coli) + holo-[ACP]

Pathway or system: Lipid A biosynthesis.
